Pathway: Lysine degradation - Plasmodium reichenowi
KEGG pathway prei00310
Organism: Plasmodium reichenowi (Eukaryotes > Protists > Alveolates > Apicomplexans)
Derived from the reference map by orthology, which does not show that the pathway is active here.
Class: Metabolism > Amino acid metabolism

Reactions:
- Acetoacetyl-CoA => Acetyl-CoA. 2 Acetyl-CoA <=> CoA + Acetoacetyl-CoA (R00238, EC 2.3.1.9). Catalysed by acetyl-CoA C-acetyltransferase: PRSY57_1450200.
- [Dihydrolipoyllysine-residue succinyltransferase] S-glutaryldihydrolipoyllysine => Glutaryl-CoA. Glutaryl-CoA + Enzyme N6-(dihydrolipoyl)lysine <=> CoA + [Dihydrolipoyllysine-residue succinyltransferase] S-glutaryldihydrolipoyllysine (R02571, EC 2.3.1.61). Catalysed by 2-oxoglutarate dehydrogenase E2 component (dihydrolipoamide succinyltransferase): PRSY57_1319800.
- Enzyme N6-(dihydrolipoyl)lysine => Enzyme N6-(lipoyl)lysine. Enzyme N6-(dihydrolipoyl)lysine + NAD+ <=> Enzyme N6-(lipoyl)lysine + NADH + H+ (R07618, EC 1.8.1.4). Catalysed by dihydrolipoyl dehydrogenase: PRSY57_0815200, PRSY57_1231500.
- Protein lysine => Protein N6-methyl-L-lysine. Protein lysine + S-Adenosyl-L-methionine <=> Protein N6-methyl-L-lysine + S-Adenosyl-L-homocysteine (R03875, EC 2.1.1.361). Catalysed by [histone H4]-lysine20 N-methyltransferase SETD8: PRSY57_0401500.
